Organism: Caenorhabditis elegans

Inferred computationally, by protein orthology, from the curated human pathway; names of forms and residue numbers follow that pathway's proteins.

Steps in order:

Step 1: p-T68-CHEK2 dimerizes
Inputs: 2 Homologues of p-T68-CHEK2
Outputs: p-T68-CHEK2 dimer
Compartment: nucleoplasm
Where:
  Homologues of p-T68-CHEK2 = any of p-T68-CHEK2 (chkr-2), p-T68-CHEK2 (chk-2)
  p-T68-CHEK2 (chkr-2): with O-phospho-L-threonine at 68
  p-T68-CHEK2 (chk-2): with O-phospho-L-threonine at 68
  p-T68-CHEK2 dimer = complex of 2 Homologues of p-T68-CHEK2
Evidence (PubMed): 19782031
Leads to: step 2

Step 2: p-T68-CHEK2 autophosphorylates
Inputs: 3 ATP + p-T68-CHEK2 dimer
Outputs: 3 ADP + 2 Homologues of p-S,3T-CHEK2
Compartment: nucleoplasm
Catalysed by: p-T68-CHEK2 dimer, protein serine/threonine kinase activity (EC 2.7.11.-)
Where:
  Homologues of p-S,3T-CHEK2 = any of p-S,3T-CHEK2 (chkr-2), p-S,3T-CHEK2 (chk-2)
  p-S,3T-CHEK2 (chkr-2): with O-phospho-L-threonine at 68, O-phospho-L-serine at 379, O-phospho-L-threonine at 383, O-phospho-L-threonine at 387
  p-S,3T-CHEK2 (chk-2): with O-phospho-L-threonine at 68, O-phospho-L-serine at 379, O-phospho-L-threonine at 383, O-phospho-L-threonine at 387
Evidence (PubMed): 18644861, 11390408, 19782031
Leads on, in another pathway, to: Phosphorylation of CDC25A by CHEK2; Phosphorylation of Cdc25C at Ser216 by CHEK2

Members (sub-pathways included) (8): cdc-25.1, cdc-25.2, cdc-25.3, cdc-25.4, chk-2, chkr-2, ftt-2, par-5

Pathway: G2/M DNA damage checkpoint
Reactome R-CEL-69473

Parent pathway: G2/M Checkpoints
Contains the pathways:
- Chk1/Chk2(Cds1) mediated inactivation of Cyclin B:Cdk1 complex